Glutathione metabolism - Bartonella henselae Houston-1
KEGG pathway bhe00480
Organism: Bartonella henselae Houston-1 (Prokaryotes > Bacteria > Alphaproteobacteria > Bartonella)
The steps and any description are KEGG's general ones. This genome's genes are matched to them by orthology.
Class: Metabolism > Metabolism of other amino acids

Glutathione biosynthesis, glutamate => glutathione (module M00118, complete in this genome):
1. L-Glutamate => gamma-L-Glutamyl-L-cysteine. ATP + L-Glutamate + L-Cysteine <=> ADP + Orthophosphate + gamma-L-Glutamyl-L-cysteine (R00894, EC 6.3.2.2). Catalysed by glutamate---cysteine ligase: gshA (BH03970).
2. gamma-L-Glutamyl-L-cysteine => Glutathione. ATP + gamma-L-Glutamyl-L-cysteine + Glycine <=> ADP + Orthophosphate + Glutathione (R00497, EC 6.3.2.3). Catalysed by glutathione synthase: gshB (BH02420).

Further reactions:
- NADPH + Glutathione disulfide => NADP+ + Glutathione. 2 Glutathione + NADP+ <=> Glutathione disulfide + NADPH + H+ (R00115, EC 1.8.1.7). Catalysed by glutathione reductase (NADPH): gor (BH06430).
- Cys-Gly => Glycine + L-Cysteine. Cys-Gly + H2O <=> L-Cysteine + Glycine (R00899, EC 3.4.11.1, 3.4.11.2). Catalysed by leucyl aminopeptidase: pepA (BH02040); aminopeptidase N: pepN (BH04840).
- RX + Glutathione => R-S-Glutathione. RX + Glutathione <=> Halide + R-S-Glutathione (R03522, EC 2.5.1.18). Catalysed by glutathione S-transferase: BH12430.
- R-S-Cysteinylglycine => S-Substituted L-cysteine + Glycine. R-S-Cysteinylglycine + H2O <=> S-Substituted L-cysteine + Glycine (R04951, EC 3.4.11.1, 3.4.11.2). Catalysed by leucyl aminopeptidase: pepA; aminopeptidase N: pepN.
- NADP+ => NADPH. Isocitrate + NADP+ <=> 2-Oxoglutarate + CO2 + NADPH + H+ (R00267, EC 1.1.1.42). Catalysed by isocitrate dehydrogenase: icdA (BH10050).
- NADP+ => NADPH. beta-D-Glucose 6-phosphate + NADP+ <=> D-Glucono-1,5-lactone 6-phosphate + NADPH + H+ (R02736, EC 1.1.1.363, 1.1.1.49). Catalysed by glucose-6-phosphate 1-dehydrogenase: zwf (BH03910).
- L-Ornithine => Putrescine. L-Ornithine <=> Putrescine + CO2 (R00670, EC 4.1.1.17). Catalysed by ornithine decarboxylase: BH12730.

Modules complete in this genome:
- Glutathione biosynthesis, glutamate => glutathione (M00118)
